Aminosugar metabolism in Cupriavidus metallidurans CH34
Subsystem of AGORA2 Cupriavidus metallidurans CH34, a genome-scale metabolic model of Cupriavidus metallidurans CH34, version 2.01. It holds 4 reactions and 5 genes.

- N-Acetyl-D-glucosamine 1-phosphate + H+ + UTP → Diphosphate + UDP-N-acetyl-alpha-D-glucosamine(2-) in the cytosol. UDP-N-Acetylglucosamine Diphosphorylase (EC 2.7.7.23), encoded by 266264.4.591_5_4.peg.
- UDP-N-acetyl-alpha-D-glucosamine(2-) ⇌ UDP-N-acetyl-D-galactosamine(2-) in the cytosol. UDP-N-Acetylglucosamine 4-Epimerase (EC 5.1.3.7), encoded by RMET_RS19960 or RMET_RS19105.
- (R)-3-Hydroxytetradecanoyl-[acyl-carrier protein] + UDP-N-acetyl-alpha-D-glucosamine(2-) ⇌ acyl carrier protein + UDP-3-O-(3-hydroxytetradecanoyl)-N-acetylglucosamine in the cytosol. UDP-N-acetylglucosamine acyltransferase (EC 2.3.1.129), encoded by RMET_RS07290.
- Phosphoenolpyruvate + UDP-N-acetyl-alpha-D-glucosamine(2-) ⇌ phosphate + UDP-N-acetyl-3-O-(1-carboxyvinyl)-D-glucosamine in the cytosol. UDP-N-acetylglucosamine 1-carboxyvinyltransferase (EC 2.5.1.7), encoded by RMET_RS16300.

Genes: RMET_RS19960, RMET_RS19105, RMET_RS07290, RMET_RS16300, 266264.4.591_5_4.peg